Folate transport and metabolism - Kineothrix sp. MB12-C1
KEGG pathway kib04981
Organism: Kineothrix sp. MB12-C1 (Prokaryotes > Bacteria > Clostridia > Kineothrix)
Derived from the reference map by orthology, which does not show that the pathway is active here.
Only part of this genome's gene assignments is listed here.
Class: Organismal Systems > Digestive system

## Genes
RBB56_14350: dihydrofolate reductase [K00287; EC 1.5.1.3]
thyA (RBB56_14345): thymidylate synthase [K00560; EC 2.1.1.45]
glyA (RBB56_14270): glycine hydroxymethyltransferase [K00600; EC 2.1.2.1]
